Cholesterol metabolism in Marmota marmota marmota

Class: Steroid metabolism. Proteins placed by automatic annotation (unreviewed entries).

Member: galactosylceramidase (EC 3.2.1.46); glucosylceramidase (EC 3.2.1.45). Genes: GBA1 (A0A8C5ZKQ5)
  a beta-D-galactosyl-(1<->1')-N-acylsphing-4-enine + H2O = D-galactose + an N-acylsphing-4-enine [RHEA:14297]
  cholesteryl 3-beta-D-glucoside + H2O = cholesterol + D-glucose [RHEA:11956]
  a beta-D-glucosyl-(1<->1')-N-acylsphing-4-enine + cholesterol = cholesteryl 3-beta-D-glucoside + an N-acylsphing-4-enine [RHEA:58264]
  a beta-D-glucosyl-(1<->1')-N-acylsphing-4-enine + H2O = an N-acylsphing-4-enine + D-glucose [RHEA:13269]
  beta-D-glucosyl-N-(9Z-octadecenoyl)-sphing-4E-enine + cholesterol = N-(9Z-octadecenoyl)-sphing-4-enine + cholesteryl 3-beta-D-glucoside [RHEA:58324]
  a beta-D-galactosyl-(1<->1')-N-acylsphing-4-enine + cholesterol = cholesteryl 3-beta-D-galactoside + an N-acylsphing-4-enine [RHEA:70235]
  1-(beta-D-galactosyl)-N-dodecanoylsphing-4-enine + cholesterol = cholesteryl 3-beta-D-galactoside + N-dodecanoylsphing-4-enine [RHEA:70255]
  a beta-D-xylosyl-(1<->1')-N-acylsphing-4-enine + cholesterol = cholesteryl 3-beta-D-xyloside + an N-acylsphing-4-enine [RHEA:70239]
  beta-D-glucosyl-N-dodecanoylsphing-4-enine + cholesterol = N-dodecanoylsphing-4-enine + cholesteryl 3-beta-D-glucoside [RHEA:70307]
  beta-D-xylosyl-(1<->1')-N-(9Z-octadecenoyl)-sphing-4-enine + cholesterol = cholesteryl 3-beta-D-xyloside + N-(9Z-octadecenoyl)-sphing-4-enine [RHEA:70251]
  beta-D-glucosyl-(1<->1)-N-octadecanoylsphing-4-enine + cholesterol = cholesteryl 3-beta-D-glucoside + N-octadecanoylsphing-4-enine [RHEA:70311]
  beta-D-glucosyl-N-octanoylsphing-4E-enine + cholesterol = N-octanoylsphing-4-enine + cholesteryl 3-beta-D-glucoside [RHEA:70303]
  beta-D-glucosyl-(1<->1')-N-(15Z-tetracosenoyl)-sphing-4-enine + cholesterol = N-(15Z-tetracosenoyl)-sphing-4-enine + cholesteryl 3-beta-D-glucoside [RHEA:70315]
Member: ferredoxin--NAD(P)(+) reductase (naphthalene dioxygenase ferredoxin-specific) (EC 1.18.1.7); ferredoxin--NADP(+) reductase (EC 1.18.1.2); adrenodoxin-NADP(+) reductase (EC 1.18.1.6). Genes: FDXR (A0A8C5ZD46)
  2 reduced [2Fe-2S]-[ferredoxin] + NADP(+) + H(+) = 2 oxidized [2Fe-2S]-[ferredoxin] + NADPH [RHEA:20125]
  2 reduced [adrenodoxin] + NADP(+) + H(+) = 2 oxidized [adrenodoxin] + NADPH [RHEA:42312]
Member: cholesterol monooxygenase (side-chain-cleaving) (EC 1.14.15.6). Genes: CYP11A1 (A0A8C5YSU4)
  (22R)-hydroxycholesterol + 2 reduced [adrenodoxin] + O2 + 2 H(+) = (20R,22R)-20,22-dihydroxycholesterol + 2 oxidized [adrenodoxin] + H2O [RHEA:34339]
  6 reduced [adrenodoxin] + cholesterol + 3 O2 + 6 H(+) = 4-methylpentanal + pregnenolone + 6 oxidized [adrenodoxin] + 4 H2O [RHEA:35739]
  (20R,22R)-20,22-dihydroxycholesterol + 2 reduced [adrenodoxin] + O2 + 2 H(+) = 4-methylpentanal + pregnenolone + 2 oxidized [adrenodoxin] + 2 H2O [RHEA:34343]
  2 reduced [adrenodoxin] + cholesterol + O2 + 2 H(+) = (22R)-hydroxycholesterol + 2 oxidized [adrenodoxin] + H2O [RHEA:34335]
Other members. Genes: STAR (A0A8C5ZQU1)
